D-Glutamine and D-glutamate metabolism in Theileria annulata strain Ankara
Subsystem of Path2Models BMID000000141735, a genome-scale metabolic model of Theileria annulata strain Ankara. It holds 2 reactions and 2 genes.
The model assigns no subsystems; reactions are grouped by the KEGG pathway of their KEGG reaction, so a group may be only a fragment of its pathway. Arrows are two-way because the pipeline did not curate directions.

- H2O + NAD(+) + L-glutamate <=> H(+) + NADH(2-) + NH4(+) + 2-oxoglutarate in the intracellular. L-glutamate:NAD+ oxidoreductase (deaminating) (EC 1.4.1.2, 1.4.1.3, 1.4.1.4), encoded by TA11105 or TA12970.
- H2O + NADP(+) + L-glutamate <=> H(+) + NH4(+) + 2-oxoglutarate + NADPH in the intracellular. L-Glutamate:NADP+ oxidoreductase (deaminating) (EC 1.4.1.13, 1.4.1.2, 1.4.1.3, 1.4.1.4), encoded by TA11105 or TA12970.